# RNA polymerase - Thermoflexus hugenholtzii
KEGG pathway thug03020
Organism: Thermoflexus hugenholtzii (Prokaryotes > Bacteria > Chloroflexota > Thermoflexus)
The steps and any description are KEGG's general ones. This genome's genes are matched to them by orthology.
Only part of this genome's gene assignments is listed here.
Class: Genetic Information Processing > Transcription

Genes:
* rpoC (KNN16_14370): DNA-directed RNA polymerase subunit beta' [K03046; EC 2.7.7.6]
